nonaprenyl diphosphate biosynthesis II

Organism: Arabidopsis halleri
Source: AhalleriCyc enzyme list, placed on PMN pathways by enzyme name (computationally predicted pathway/genome database)

Steps:
1. geranylgeranyl diphosphate + 5 3-methylbut-3-en-1-yl diphosphate => all-trans-nonaprenyl diphosphate + 5 diphosphate (EC 2.5.1.85; RXN-11486)
   enzyme: geranylgeranyl-diphosphate all-trans-nonaprenyl diphosphate synthase, encoded by Ah1G19760, Ah2G30920, Ah4G20870

Genes (3): Ah1G19760, Ah2G30920, Ah4G20870

Identifier: PWY-6520
Synonyms: solanesyl diphosphate biosynthesis; solanesyl pyrophosphate biosynthesis
Pathway class: Polyprenyl Biosynthesis
Linked pathways: (2E,6E)-farnesyl diphosphate -> trans, trans-farnesyl diphosphate biosynthesis
Evidence in the reference record: computational

Summary (from the reference record of this pathway):
Isoprenoids are among the most diverse and widely distributed natural compounds. They include both essential products (sterols, quinones, prenylated proteins, chlorophylls) and secondary metabolites (plant terpenoids and hormones) [PMID 15024605]. In this pathway all-trans-geranyl-geranyl diphosphate and multiple units of isopentenyl diphosphate (IPP) undergo a series of polymerizations to form a polyisoprenoid chain of nine units, known as all-trans-nonaprenyl diphosphate or solanesyl diphosphate. In most organisms, the enzyme that adds the isoprenyl units to form all-trans-nonaprenyl diphosphate prefers geranyl diphosphate, as described in nonaprenyl diphosphate biosynthesis I. However, the enzymes found in Arabidopsis thaliana were shown to prefer all-trans-geranyl-geranyl diphosphate [PMID 12437513]. Additional isoprenoid units are added to a maximal length that is determined by the specific synthase. Most organisms generate polyprenyl chains of predominantly one length. Once completed, the polyprenyl chain is incorporated into other molecules, such as quinones. However, the enzyme that attaches the polyprenyl chain to the quinone precursor molecule does not have a preference towards a particular length. Thus, the length of the polyprenyl chain in the mature quinone molecule is determined by the predominant polyprenyl diphosphate synthase enzyme of the organism. Quinones with nine isoprenyl units in the side chains are very common. They are the predominant form of plastoquinones, found in green plants and cyanobacteria, and are the major quinones in some large Gram-negative and Gram-positive genera, including the Pseudomonads and the Streptococci. Nine-isoprenyl quinones are also found in many animals, including the rat. Arabidopsis thaliana col possesses two alleles of solanesyl diphosphate synthases - SPS2 supplies the precursor of the plastoquinone side-chain, while SPS1 contributes to the biosynthesis of the ubiquinone side-chain [PMID 15784989]. A third view of the pathway (PWY-5805-ARA) shows FPP as the starting compound and explicitly depicts the intermediate compounds.
